Organism: Mimulus guttatus
Source: PlantRegMap
Method: promoter scan with the factor's binding motif, no further support

Genes with the motif in their promoter (270):
Migut.A00040 Migut.A00149 Migut.A00204 Migut.A00215 Migut.A00224 Migut.A00275 Migut.A00302 Migut.A00304 Migut.A00305 Migut.A00453 Migut.A00538 Migut.A00582 Migut.A00806 Migut.A00849 Migut.A00864 Migut.A00923 Migut.A00993 Migut.A00994 Migut.A01050 Migut.A01073 Migut.A01081 Migut.B00090 Migut.B00191 Migut.B00225 Migut.B00302
Migut.B00392 Migut.B00675 Migut.B00822 Migut.B00831 Migut.B00847 Migut.B01120 Migut.B01228 Migut.B01286 Migut.B01312 Migut.B01314 Migut.B01513 Migut.B01568 Migut.B01733 Migut.B01767 Migut.B01790 Migut.B01792 Migut.B01798 Migut.B01821 Migut.B01850 Migut.B01895 Migut.C00008 Migut.C00131 Migut.C00368 Migut.C00397 Migut.C00666
Migut.C00725 Migut.C00821 Migut.C01020 Migut.C01059 Migut.C01100 Migut.C01105 Migut.C01268 Migut.C01298 Migut.C01299 Migut.C01378 Migut.D00044 Migut.D00106 Migut.D00111 Migut.D00112 Migut.D00193 Migut.D00268 Migut.D00511 Migut.D00582 Migut.D00705 Migut.D00871 Migut.D01480 Migut.D01519 Migut.D01582 Migut.D01648 Migut.D01804
Migut.D01877 Migut.D01912 Migut.D02021 Migut.D02031 Migut.D02136 Migut.D02336 Migut.D02388 Migut.D02487 Migut.D02493 Migut.D02530 Migut.D02532 Migut.E00069 Migut.E00170 Migut.E00391 Migut.E00392 Migut.E00410 Migut.E00652 Migut.E00838 Migut.E01123 Migut.E01130 Migut.E01167 Migut.E01199 Migut.E01224 Migut.E01255 Migut.E01271
Migut.E01572 Migut.E01620 Migut.F00015 Migut.F00201 Migut.F00382 Migut.F00401 Migut.F00454 Migut.F00528 Migut.F00617 Migut.F00618 Migut.F00843 Migut.F00861 Migut.F00879 Migut.F01013 Migut.F01413 Migut.F01487 Migut.F01489 Migut.F01628 Migut.F01708 Migut.F01919 Migut.G00047 Migut.G00095 Migut.G00101 Migut.G00165 Migut.G00212
Migut.G00295 Migut.G00320 Migut.G00365 Migut.G00414 Migut.G00520 Migut.G00528 Migut.G00828 Migut.G00836 Migut.G00840 Migut.G00842 Migut.G00865 Migut.G00898 Migut.G01226 Migut.G01290 Migut.H00099 Migut.H00104 Migut.H00176 Migut.H00186 Migut.H00259 Migut.H00418 Migut.H00471 Migut.H00665 Migut.H01006 Migut.H01097 Migut.H01106
Migut.H01284 Migut.H01851 Migut.H01900 Migut.H02022 Migut.H02058 Migut.H02100 Migut.H02118 Migut.I00008 Migut.I00011 Migut.I00081 Migut.I00400 Migut.I00461 Migut.I00464 Migut.I00577 Migut.I00746 Migut.I00831 Migut.I00925 Migut.J00008 Migut.J00102 Migut.J00242 Migut.J00336 Migut.J00508 Migut.J00684 Migut.J00831 Migut.J00903
Migut.J01063 Migut.J01093 Migut.J01136 Migut.J01258 Migut.J01406 Migut.J01448 Migut.J01523 Migut.J01702 Migut.J01736 Migut.K00271 Migut.K00298 Migut.K00300 Migut.K00313 Migut.K00379 Migut.K00448 Migut.K00461 Migut.K00478 Migut.K00484 Migut.K00515 Migut.K00680 Migut.K00841 Migut.K01213 Migut.K01353 Migut.L00027 Migut.L00040
Migut.L00307 Migut.L00396 Migut.L00623 Migut.L00628 Migut.L00774 Migut.L00792 Migut.L00876 Migut.L00964 Migut.L01265 Migut.L01300 Migut.L01403 Migut.L01442 Migut.L01648 Migut.L01887 Migut.L01962 Migut.L02032 Migut.L02034 Migut.M00013 Migut.M00064 Migut.M00114 Migut.M00126 Migut.M00361 Migut.M00468 Migut.M00555 Migut.M00556
Migut.M00893 Migut.M01220 Migut.M01319 Migut.M01378 Migut.M01679 Migut.M01835 Migut.M01957 Migut.M01988 Migut.N00031 Migut.N00131 Migut.N00140 Migut.N00141 Migut.N00384 Migut.N00548 Migut.N00614 Migut.N00837 Migut.N00844 Migut.N01039 Migut.N01509 Migut.N01658 Migut.N01747 Migut.N01813 Migut.N01887 Migut.N01954 Migut.N02010
Migut.N02301 Migut.N02437 Migut.N02719 Migut.N02806 Migut.N02846 Migut.N02962 Migut.N03086 Migut.N03165 Migut.N03184 Migut.N03272 Migut.N03280 Migut.N03302 Migut.N03339 Migut.O00073 Migut.O00075 Migut.O00078 Migut.O00362 Migut.O00383 Migut.O00606 Migut.O00834

Regulon: Migut.E00676 targets
